Organism: Rattus norvegicus

Inferred computationally, by protein orthology, from the curated human pathway; names of forms and residue numbers follow that pathway's proteins.

Steps in order:

(1) GPX4-2 reduces 17(S)-Hp-DHA to 17(S)-HDHA
Equation: 17(S)-Hp-DHA + 2 GSH -> GSSG + 17(S)-HDHA + H2O
Takes place in: cytosol
Catalyst: GPX4-2, phospholipid-hydroperoxide glutathione peroxidase activity (EC 1.11.1.12)
Where:
  17(S)-Hp-DHA = (4Z,7Z,10Z,13Z,15E,17S,19Z)-17-hydroperoxydocosahexaenoate
  GSH = glutathionate(1-)
  GSSG = glutathione disulfide(2-)
Evidence (PubMed): 24170573, 23201771, 8605014
Follows, from another pathway: ALOX15 oxidises DHA to 17(S)-Hp-DHA
Followed by: step 6, step 2

(2) ALOX5 oxidises 17(S)-HDHA to 7(S)-Hp-17(S)-HDHA
Equation: O2 + 17(S)-HDHA -> 7(S)-Hp-17(S)-HDHA
Takes place in: cytosol
Catalyst: ALOX5(1-674), oxidoreductase activity, acting on single donors with incorporation of molecular oxygen (EC 1.13)
Where:
  7(S)-Hp-17(S)-HDHA = 7(S)-hydroperoxy-17(S)-hydroxydocosahexaenoic acid
Evidence (PubMed): 12391014
Followed by: step 3

(3) ALOX5 dehydrogenates 7(S)-Hp-17(S)-HDHA to 7S(8)-epoxy-17S-HDHA
Equation: NADP+ + 7(S)-Hp-17(S)-HDHA -> 7S(8)-epoxy-17(S)-HDHA + NADPH
Takes place in: cytosol
Catalyst: ALOX5(1-674), oxidoreductase activity, acting on single donors with incorporation of molecular oxygen (EC 1.13)
Where:
  7S(8)-epoxy-17(S)-HDHA = 7S(8)-epoxy-17(S)-hydroxydocosahexaenoic acid
Evidence (PubMed): 12391014, 6322165
Followed by: step 4

(4) LTA4H:Zn2+ hydrolyses 7S(8)-epoxy-17(S)-HDHA to RvD1 or RvD2
Equation: 7S(8)-epoxy-17(S)-HDHA + H2O -> RvD1, RvD2
Takes place in: cytosol
Catalyst: LTA4H:Zn2+, epoxide hydrolase activity (EC 3.3.2.10)
Where:
  RvD1, RvD2 = any of RvD1, RvD2
  RvD1 = resolvin D1(1-)
  RvD2 = resolvin D2(1-)
  LTA4H:Zn2+ = complex of Zn2+, LTA4H
Evidence (PubMed): 12391014, 19865173, 17244615, 2995393, 18437155
Followed by: step 5

(5) NAD(+) + resolvin D1 => 8-oxoresolvin D1 + H(+) + NADH
Equation: RvD1 + NAD -> 17(S)-oxo-RvD1, 8-oxo-17(S)-RvD1 + H+ + NADH
Takes place in: cytosol
Catalyst: HPGD dimer, 15-hydroxyprostaglandin dehydrogenase (NAD+) activity (EC 1.1.1.141)
Where:
  17(S)-oxo-RvD1, 8-oxo-17(S)-RvD1 = any of 17(S)-oxo-RvD1, 8-oxo-17(S)-RvD1
  17(S)-oxo-RvD1 = 17-oxoresolvin D1(1-)
  8-oxo-17(S)-RvD1 = 8-oxoresolvin D1(1-)
  HPGD dimer = complex of 2 HPGD
Evidence (PubMed): 17244615

(6) ALOX5 oxidises 17(S)-HDHA to 4(S)-Hp-17(S)-HDHA
Equation: O2 + 17(S)-HDHA -> 4(S)-Hp-17(S)-HDHA
Takes place in: cytosol
Catalyst: ALOX5(1-674), oxidoreductase activity, acting on single donors with incorporation of molecular oxygen (EC 1.13)
Where:
  4(S)-Hp-17(S)-HDHA = 4(S)-hydroperoxy-17(S)-hydroxydocosahexaenoic acid
Evidence (PubMed): 12391014
Followed by: step 7

(7) ALOX5 dehydrogenates 4(S)-Hp-17(S)-HDHA to 4S(5)-epoxy-17(S)-HDHA
Equation: NADP+ + 4(S)-Hp-17(S)-HDHA -> NADPH + 4S(5)-epoxy-17(S)-HDHA
Takes place in: cytosol
Catalyst: ALOX5(1-674), oxidoreductase activity, acting on single donors with incorporation of molecular oxygen (EC 1.13)
Where:
  4S(5)-epoxy-17(S)-HDHA = 4S(5)-epoxy-17(S)-hydroxydocosahexaenoic acid
Evidence (PubMed): 12391014, 6322165
Followed by: step 8

(8) LTA4H:Zn2+ hydrolyses 4S(5)-epoxy-17(S)-HDHA to RvD3 or RvD4
Equation: H2O + 4S(5)-epoxy-17(S)-HDHA -> RvD3, RvD4
Takes place in: cytosol
Catalyst: LTA4H:Zn2+, epoxide hydrolase activity (EC 3.3.2.10)
Where:
  RvD3, RvD4 = any of RvD3, RvD4
  RvD3 = resolvin D3
  RvD4 = resolvin D4
Evidence (PubMed): 23438748, 26743932, 28980694, 2995393, 18437155

Members (4): Alox5, Gpx4, Hpgd, Lta4h

These steps make up the pathway: Biosynthesis of D-series resolvins
Reactome R-RNO-9018676; GO: long-chain fatty acid biosynthetic process (GO:0042759)

Parent pathway: Biosynthesis of DHA-derived SPMs

Evidence (PubMed): 25359497, 20708099